Pentose and glucuronate interconversions - Kutzneria buriramensis
KEGG pathway kbr00040
Organism: Kutzneria buriramensis (Prokaryotes > Bacteria > Actinomycetota > Kutzneria)
Genes are placed on KEGG's reference pathway by orthology. The organism may not use every step.
Only part of this genome's gene assignments is listed here.
Class: Metabolism > Carbohydrate metabolism

[Reactions]
* L-Xylulose <=> L-Lyxose (R01906, EC 5.3.1.-). Catalysed by L-rhamnose isomerase / sugar isomerase: rhaI (Q4V65_41400).
* D-Xylose <=> D-Xylulose (R01432, EC 5.3.1.5). Catalysed by xylose isomerase: xylA (Q4V65_39860), xylA (Q4V65_40245).
* 2-Dehydro-3-deoxy-D-gluconate <=> (4S)-4,6-Dihydroxy-2,5-dioxohexanoate. 2-Dehydro-3-deoxy-D-gluconate + NAD+ <=> (4S)-4,6-Dihydroxy-2,5-dioxohexanoate + NADH + H+ (R01542, EC 1.1.1.127). Catalysed by 2-dehydro-3-deoxy-D-gluconate 5-dehydrogenase: kduD (Q4V65_24200).
* D-Ribulose 5-phosphate <=> D-Xylulose 5-phosphate (R01529, EC 5.1.3.1). Catalysed by ribulose-phosphate 3-epimerase: rpe (Q4V65_09510).
* D-Ribulose <=> D-Ribulose 5-phosphate. ATP + D-Ribulose <=> ADP + D-Ribulose 5-phosphate (R01526, EC 2.7.1.16). Catalysed by L-ribulokinase: araB (Q4V65_04290).
* L-Arabinose <=> L-Ribulose (R01761, EC 5.3.1.4). Catalysed by L-arabinose isomerase: araA (Q4V65_04280).
* L-Ribulose <=> L-Ribulose 5-phosphate. ATP + L-Ribulose <=> ADP + L-Ribulose 5-phosphate (R02439, EC 2.7.1.16). Catalysed by L-ribulokinase: araB.
